Glycine, serine, alanine, and threonine metabolism in Thioalkalivibrio thiocyanoxidans ARh2
Subsystem of EMBL GEMs Thioalkalivibrio thiocyanoxidans ARh2, a genome-scale metabolic model of Thioalkalivibrio thiocyanoxidans ARh2. It holds 3 reactions and 2 genes.
The model file names no subsystems; reactions are grouped by the subsystem or pathway that their identifiers have in BiGG, VMH, KEGG or MetaCyc, so a group may be only a fragment of its pathway.

- L-Homoserine + NAD+ <=> L-Aspartate 4-semialdehyde + H+ + NADH in the cytosol. HSDx (EC 1.1.1.3), encoded by WP_019624203.1.
- L-Allo-threonine => Acetaldehyde + Glycine in the cytosol. L-allo-Threonine Aldolase (EC 4.1.2.5), encoded by WP_018863684.1.
- L-Threonine => Acetaldehyde + Glycine in the cytosol. Threonine aldolase (EC 4.1.2.5), encoded by WP_018863684.1.

Genes: WP_019624203.1, WP_018863684.1